palmitate biosynthesis III

Organism: Arabidopsis lyrata
Source: AlyrataCyc enzyme list, placed on PMN pathways by enzyme name (computationally predicted pathway/genome database)

Identifier: PWY-8279
Pathway class: Palmitate Biosynthesis
Linked pathways: an acetoacetyl-[acp] -> fatty acid biosynthesis initiation I
Evidence in the reference record: computational

Steps:
1. an acetoacetyl-[acp] + NADPH + H+ => a (3R)-3-hydroxybutanoyl-[acp] + NADP+ (EC 1.1.1.100; RXN-9514)
   no enzyme is linked to this step in the database
2. a (3R)-3-hydroxybutanoyl-[acp] => H2O + a (2E)-but-2-enoyl-[acp] (EC 4.2.1.59; 4.2.1.58-RXN)
   no enzyme is linked to this step in the database
3. a (2E)-but-2-enoyl-[acp] + NADPH + H+ => a butanoyl-[acp] + NADP+ (EC 1.3.1.39, 1.3.1.10; RXN-9515)
   no enzyme is linked to this step in the database
4. a butanoyl-[acp] + a malonyl-[acp] + H+ => a 3-oxohexanoyl-[acp] + CO2 + a soluble [acyl-carrier protein] (EC 2.3.1.179, 2.3.1.41; RXN-9516)
   no enzyme is linked to this step in the database
5. a 3-oxohexanoyl-[acp] + NADPH + H+ => a (3R)-3-hydroxyhexanoyl-[acp] + NADP+ (EC 1.1.1.100; RXN-9518)
   no enzyme is linked to this step in the database
6. a (3R)-3-hydroxyhexanoyl-[acp] => a (2E)-hex-2-enoyl-[acp] + H2O (EC 4.2.1.59; RXN-9520)
   no enzyme is linked to this step in the database
7. a (2E)-hex-2-enoyl-[acp] + NADPH + H+ => a hexanoyl-[acp] + NADP+ (EC 1.3.1.39, 1.3.1.10; RXN-9521)
   no enzyme is linked to this step in the database
8. a hexanoyl-[acp] + a malonyl-[acp] + H+ => a 3-oxooctanoyl-[acp] + CO2 + a soluble [acyl-carrier protein] (EC 2.3.1.179, 2.3.1.41; RXN-9523)
   no enzyme is linked to this step in the database
9. a 3-oxooctanoyl-[acp] + NADPH + H+ => a (3R)-3-hydroxyoctanoyl-[acp] + NADP+ (EC 1.1.1.100; RXN-9524)
   no enzyme is linked to this step in the database
10. a (3R)-3-hydroxyoctanoyl-[acp] => a (2E)-oct-2-enoyl-[acp] + H2O (EC 4.2.1.59; 4.2.1.59-RXN)
   no enzyme is linked to this step in the database
11. a (2E)-oct-2-enoyl-[acp] + NADPH + H+ => an octanoyl-[acp] + NADP+ (EC 1.3.1.39, 1.3.1.10; RXN-9526)
   no enzyme is linked to this step in the database
12. an octanoyl-[acp] + a malonyl-[acp] + H+ => a 3-oxodecanoyl-[acp] + CO2 + a soluble [acyl-carrier protein] (EC 2.3.1.179, 2.3.1.41; RXN-9527)
   no enzyme is linked to this step in the database
13. a 3-oxodecanoyl-[acp] + NADPH + H+ => a (3R)-3-hydroxydecanoyl-[acp] + NADP+ (EC 1.1.1.100; RXN-9528)
   no enzyme is linked to this step in the database
14. a (3R)-3-hydroxydecanoyl-[acp] => a (2E)-dec-2-enoyl-[acp] + H2O (EC 4.2.1.59; RXN-9655)
   no enzyme is linked to this step in the database
15. a (2E)-dec-2-enoyl-[acp] + NADPH + H+ => a decanoyl-[acp] + NADP+ (EC 1.3.1.104, 1.3.1.10, 1.3.1.39; RXN-9530)
   no enzyme is linked to this step in the database
16. a decanoyl-[acp] + a malonyl-[acp] + H+ => a 3-oxododecanoyl-[acp] + CO2 + a soluble [acyl-carrier protein] (EC 2.3.1.179, 2.3.1.41; RXN-9531)
   no enzyme is linked to this step in the database
17. a 3-oxododecanoyl-[acp] + NADPH + H+ => a (3R)-3-hydroxydodecanoyl-[acp] + NADP+ (EC 1.1.1.100; RXN-9532)
   no enzyme is linked to this step in the database
18. a (3R)-3-hydroxydodecanoyl-[acp] => a (2E)-dodec-2-enoyl-[acp] + H2O (EC 4.2.1.59; RXN-9533)
   no enzyme is linked to this step in the database
19. a (2E)-dodec-2-enoyl-[acp] + NADPH + H+ => a dodecanoyl-[acp] + NADP+ (EC 1.3.1.104, 1.3.1.10, 1.3.1.39; RXN-9534)
   no enzyme is linked to this step in the database
20. a dodecanoyl-[acp] + a malonyl-[acp] + H+ => a 3-oxotetradecanoyl-[acp] + CO2 + a soluble [acyl-carrier protein] (EC 2.3.1.41, 2.3.1.179; RXN-9535)
   no enzyme is linked to this step in the database
21. a 3-oxotetradecanoyl-[acp] + NADPH + H+ => a (3R)-3-hydroxytetradecanoyl-[acp] + NADP+ (EC 1.1.1.100; RXN-9536)
   no enzyme is linked to this step in the database
22. a (3R)-3-hydroxytetradecanoyl-[acp] => a (2E)-tetradec-2-enoyl-[acp] + H2O (EC 4.2.1.59; RXN-9537)
   no enzyme is linked to this step in the database
23. a (2E)-tetradec-2-enoyl-[acp] + NADPH + H+ => a myristoyl-[acp] + NADP+ (EC 1.3.1.104, 1.3.1.10, 1.3.1.39; RXN-9538)
   no enzyme is linked to this step in the database
24. a myristoyl-[acp] + a malonyl-[acp] + H+ => a 3-oxohexadecanoyl-[acp] + CO2 + a soluble [acyl-carrier protein] (EC 2.3.1.179, 2.3.1.41; RXN-9539)
   no enzyme is linked to this step in the database
25. a 3-oxohexadecanoyl-[acp] + NADPH + H+ => a (3R)-3-hydroxyhexadecanoyl-[acp] + NADP+ (EC 1.1.1.100; RXN-9540)
   no enzyme is linked to this step in the database
26. a (3R)-3-hydroxyhexadecanoyl-[acp] => H2O + a (2E)-hexadec-2-enoyl-[acp] (EC 4.2.1.59; 4.2.1.61-RXN)
   no enzyme is linked to this step in the database
27. a (2E)-hexadec-2-enoyl-[acp] + NADPH + H+ => a palmitoyl-[acp] + NADP+ (EC 1.3.1.104, 1.3.1.10, 1.3.1.39; RXN-9542)
   no enzyme is linked to this step in the database
28. a palmitoyl-[acp] + H2O => palmitate + a soluble [acyl-carrier protein] + H+ (EC 3.1.2.14; RXN-9549)
   enzyme: palmitoyl-[acyl-carrier-protein] hydrolase, encoded by AL2G24400, AL2G24560, AL1G50030, AL721U10030, AL1G49980
29. palmitate + coenzyme A + ATP => palmitoyl-CoA + diphosphate + AMP (EC 6.2.1.3; RXN-9623)
   enzyme: palmitate-CoA ligase, encoded by AL7G29510, AL3G16770, AL3G42020, AL6G45100, AL6G39440, AL4G46800, AL2G10450, AL1G56590, AL2G37800, AL4G46790

Genes (15): AL2G24400, AL2G24560, AL1G50030, AL721U10030, AL1G49980, AL7G29510, AL3G16770, AL3G42020, AL6G45100, AL6G39440, AL4G46800, AL2G10450, AL1G56590, AL2G37800, AL4G46790
